Organism: Dianthus caryophyllus
Source: PlantRegMap (part 1 of 2)
Method: promoter scan with the factor's binding motif, no further support

Genes with the motif in their promoter (3472):
Dca100, Dca10005, Dca10016, Dca10021, Dca10051, Dca10061, Dca10078, Dca10080, Dca10086, Dca10103, Dca1013, Dca10148, Dca10149, Dca10209, Dca10217, Dca10223, Dca10227, Dca1026, Dca10280, Dca10310, Dca10312, Dca10326, Dca10330, Dca10373, Dca10375,
Dca104, Dca10418, Dca10424, Dca10430, Dca10470, Dca10488, Dca10490, Dca10502, Dca10561, Dca10570, Dca10598, Dca10609, Dca10635, Dca10655, Dca10702, Dca1072, Dca10730, Dca10735, Dca1074, Dca10744, Dca1075, Dca10770, Dca10783, Dca10785, Dca10811,
Dca10818, Dca10835, Dca10848, Dca10857, Dca10877, Dca10897, Dca1093, Dca10947, Dca1098, Dca10987, Dca11000, Dca11011, Dca11015, Dca11025, Dca11028, Dca11044, Dca11048, Dca11074, Dca11093, Dca11141, Dca11142, Dca11143, Dca11155, Dca11171, Dca11180,
Dca11185, Dca11208, Dca11212, Dca11214, Dca11219, Dca11224, Dca11238, Dca11242, Dca11244, Dca11262, Dca11265, Dca11281, Dca11306, Dca11315, Dca11317, Dca11331, Dca11358, Dca11405, Dca11429, Dca11432, Dca11440, Dca11451, Dca1147, Dca11479, Dca11512,
Dca1152, Dca11547, Dca11563, Dca11618, Dca11629, Dca11651, Dca11654, Dca11666, Dca11727, Dca1176, Dca1179, Dca11798, Dca11808, Dca11810, Dca11817, Dca11828, Dca11829, Dca11832, Dca11842, Dca11843, Dca11872, Dca11883, Dca1189, Dca11912, Dca11935,
Dca11952, Dca11964, Dca11999, Dca120, Dca12004, Dca12005, Dca12030, Dca12040, Dca12045, Dca12074, Dca12091, Dca12108, Dca12111, Dca12118, Dca12132, Dca12153, Dca12172, Dca1219, Dca12212, Dca12228, Dca12230, Dca12234, Dca12244, Dca1225, Dca12279,
Dca12283, Dca12289, Dca12291, Dca12298, Dca12299, Dca12360, Dca12388, Dca12399, Dca12443, Dca12483, Dca12511, Dca12512, Dca12555, Dca12556, Dca12562, Dca12605, Dca1262, Dca12624, Dca12642, Dca12660, Dca127, Dca12711, Dca12718, Dca1273, Dca12741,
Dca12759, Dca12787, Dca12802, Dca12816, Dca12817, Dca12821, Dca12848, Dca12850, Dca12851, Dca12854, Dca12867, Dca12879, Dca12894, Dca12905, Dca1292, Dca12928, Dca12931, Dca12936, Dca12941, Dca1297, Dca12977, Dca12998, Dca13019, Dca13027, Dca13076,
Dca13078, Dca13081, Dca1310, Dca13142, Dca13160, Dca13180, Dca13191, Dca13202, Dca13253, Dca13257, Dca13279, Dca13331, Dca1335, Dca13373, Dca13398, Dca13399, Dca13443, Dca13464, Dca13549, Dca13552, Dca13593, Dca1360, Dca13602, Dca13627, Dca1364,
Dca13646, Dca13648, Dca13659, Dca13666, Dca13721, Dca13724, Dca13729, Dca13735, Dca13751, Dca13761, Dca13816, Dca13854, Dca13883, Dca13905, Dca1391, Dca13924, Dca13937, Dca1395, Dca13953, Dca13970, Dca13991, Dca13997, Dca14011, Dca14023, Dca14124,
Dca14138, Dca14147, Dca14159, Dca14161, Dca14182, Dca14184, Dca14201, Dca14209, Dca14215, Dca14219, Dca1422, Dca14222, Dca14227, Dca1423, Dca14258, Dca14301, Dca14329, Dca14337, Dca14358, Dca14366, Dca14367, Dca14372, Dca14397, Dca14462, Dca14465,
Dca14480, Dca14486, Dca14487, Dca14489, Dca14564, Dca14582, Dca14623, Dca1464, Dca14677, Dca14686, Dca14709, Dca14726, Dca14739, Dca14763, Dca14781, Dca14802, Dca14852, Dca1486, Dca14862, Dca14889, Dca14902, Dca14905, Dca14945, Dca14948, Dca14951,
Dca14953, Dca14956, Dca14971, Dca15002, Dca1504, Dca15063, Dca15066, Dca15091, Dca15124, Dca15170, Dca15182, Dca15191, Dca15203, Dca15248, Dca15296, Dca153, Dca15344, Dca15368, Dca15374, Dca15378, Dca1539, Dca15391, Dca15428, Dca15445, Dca15446,
Dca15448, Dca15449, Dca15466, Dca15510, Dca15543, Dca15547, Dca15553, Dca1556, Dca15578, Dca15581, Dca15587, Dca15597, Dca1560, Dca15618, Dca15621, Dca15645, Dca15667, Dca15700, Dca15722, Dca15729, Dca15747, Dca15788, Dca15807, Dca15811, Dca15818,
Dca15855, Dca15867, Dca15873, Dca15908, Dca15909, Dca15974, Dca15978, Dca15998, Dca16002, Dca16004, Dca16034, Dca16054, Dca16081, Dca16088, Dca16100, Dca16116, Dca16181, Dca16234, Dca16236, Dca16249, Dca16275, Dca16301, Dca16355, Dca16369, Dca1638,
Dca16390, Dca16391, Dca16395, Dca16416, Dca16417, Dca16426, Dca16466, Dca165, Dca16527, Dca16530, Dca16548, Dca16550, Dca16584, Dca16605, Dca16617, Dca16618, Dca16666, Dca16703, Dca16745, Dca16757, Dca16761, Dca16771, Dca16783, Dca16784, Dca16790,
Dca168, Dca16807, Dca16816, Dca16817, Dca1685, Dca16877, Dca169, Dca16910, Dca16912, Dca16932, Dca16934, Dca16955, Dca16956, Dca16996, Dca17062, Dca17064, Dca17069, Dca17088, Dca17092, Dca17152, Dca1717, Dca17177, Dca17265, Dca17274, Dca17302,
Dca17317, Dca17329, Dca17359, Dca17363, Dca17416, Dca17418, Dca17453, Dca17483, Dca1749, Dca17498, Dca17500, Dca1752, Dca17531, Dca17543, Dca17573, Dca17591, Dca17606, Dca17642, Dca17668, Dca1770, Dca17728, Dca17751, Dca17790, Dca17818, Dca17819,
Dca17843, Dca17845, Dca17853, Dca17889, Dca17892, Dca17932, Dca17949, Dca17954, Dca17972, Dca17996, Dca18009, Dca18054, Dca18099, Dca18123, Dca18135, Dca18144, Dca18172, Dca18215, Dca18303, Dca18311, Dca18321, Dca18329, Dca18330, Dca18355, Dca18371,
Dca1838, Dca18401, Dca1841, Dca18420, Dca18423, Dca18428, Dca18434, Dca18444, Dca18461, Dca18467, Dca1848, Dca18486, Dca18523, Dca18528, Dca18529, Dca1853, Dca18552, Dca18558, Dca18562, Dca18599, Dca1860, Dca18611, Dca18634, Dca18680, Dca18684,
Dca18685, Dca187, Dca18744, Dca1877, Dca18814, Dca18822, Dca18825, Dca18843, Dca18875, Dca18921, Dca18925, Dca18957, Dca18959, Dca1897, Dca18990, Dca18997, Dca19003, Dca19035, Dca19037, Dca19038, Dca19067, Dca19083, Dca19105, Dca19118, Dca1912,
Dca19122, Dca19123, Dca19143, Dca19156, Dca19168, Dca19170, Dca19216, Dca19222, Dca19234, Dca19236, Dca19247, Dca1925, Dca19260, Dca19265, Dca19267, Dca19278, Dca19285, Dca19291, Dca19298, Dca19317, Dca19318, Dca19357, Dca1937, Dca1938, Dca19400,
Dca19407, Dca19426, Dca19428, Dca1943, Dca19438, Dca19471, Dca19475, Dca19479, Dca19501, Dca19502, Dca19503, Dca19519, Dca19540, Dca19546, Dca19552, Dca19555, Dca19566, Dca19599, Dca19607, Dca19629, Dca19696, Dca197, Dca19721, Dca19725, Dca19769,
Dca19789, Dca19793, Dca19798, Dca19808, Dca19809, Dca19821, Dca19853, Dca19877, Dca19903, Dca19919, Dca19934, Dca19935, Dca19962, Dca19968, Dca19977, Dca19994, Dca20002, Dca20016, Dca20023, Dca20031, Dca20049, Dca2005, Dca20055, Dca20057, Dca20083,
Dca20096, Dca20106, Dca20111, Dca20114, Dca20116, Dca20130, Dca20131, Dca20138, Dca20154, Dca20189, Dca20196, Dca20197, Dca20203, Dca20213, Dca20224, Dca20269, Dca20271, Dca20289, Dca20327, Dca20337, Dca20356, Dca20361, Dca20381, Dca20388, Dca20389,
Dca20417, Dca20437, Dca20447, Dca20476, Dca20479, Dca20484, Dca20496, Dca20499, Dca20521, Dca20545, Dca20604, Dca20615, Dca20640, Dca20674, Dca20679, Dca20736, Dca20757, Dca20761, Dca20772, Dca20775, Dca20788, Dca20810, Dca20841, Dca2086, Dca20890,
Dca20891, Dca20907, Dca20927, Dca20959, Dca20961, Dca20966, Dca21006, Dca21007, Dca21011, Dca21056, Dca21058, Dca21088, Dca21149, Dca21167, Dca21171, Dca21187, Dca21210, Dca21219, Dca21225, Dca21229, Dca21310, Dca21314, Dca21371, Dca21372, Dca21383,
Dca21386, Dca21434, Dca21439, Dca21441, Dca21453, Dca21457, Dca21477, Dca21486, Dca21515, Dca21580, Dca21638, Dca21639, Dca21672, Dca21693, Dca21702, Dca21705, Dca21710, Dca21746, Dca21754, Dca21755, Dca21758, Dca2176, Dca21765, Dca21788, Dca21816,
Dca21826, Dca21882, Dca21889, Dca21904, Dca21909, Dca21920, Dca21925, Dca21929, Dca21981, Dca21987, Dca22037, Dca22056, Dca22080, Dca22087, Dca22110, Dca22124, Dca22125, Dca22126, Dca22165, Dca22210, Dca22211, Dca22224, Dca22238, Dca22245, Dca22246,
Dca22264, Dca22289, Dca22298, Dca22326, Dca2235, Dca22354, Dca22372, Dca22395, Dca22439, Dca22442, Dca22453, Dca2248, Dca22486, Dca22515, Dca22565, Dca22570, Dca22571, Dca22572, Dca22592, Dca22614, Dca22636, Dca22642, Dca22647, Dca22662, Dca22677,
Dca22682, Dca22686, Dca22759, Dca22761, Dca22769, Dca22796, Dca2280, Dca22804, Dca22812, Dca22813, Dca22819, Dca2287, Dca22874, Dca22904, Dca22922, Dca22935, Dca22936, Dca22944, Dca22955, Dca22987, Dca22993, Dca22997, Dca23033, Dca23034, Dca23039,
Dca2304, Dca23040, Dca23055, Dca23137, Dca23166, Dca23211, Dca23212, Dca23215, Dca23221, Dca23252, Dca23255, Dca23331, Dca23345, Dca23401, Dca23409, Dca23424, Dca23435, Dca23447, Dca23460, Dca23474, Dca23503, Dca23512, Dca2352, Dca23529, Dca23544,
Dca23553, Dca23558, Dca23574, Dca23576, Dca2358, Dca23597, Dca23600, Dca23648, Dca23658, Dca23660, Dca23681, Dca23682, Dca23715, Dca2373, Dca23740, Dca23745, Dca23750, Dca23757, Dca23770, Dca23813, Dca23821, Dca23828, Dca2383, Dca23836, Dca23852,
Dca23860, Dca2387, Dca23870, Dca23883, Dca2390, Dca23925, Dca23935, Dca23944, Dca23945, Dca23946, Dca23972, Dca24000, Dca2402, Dca24031, Dca2412, Dca2413, Dca24132, Dca24143, Dca24146, Dca24149, Dca24172, Dca24180, Dca24233, Dca24234, Dca24259,
Dca24272, Dca24282, Dca24283, Dca24289, Dca24298, Dca24300, Dca24309, Dca24315, Dca24324, Dca2433, Dca24350, Dca2436, Dca24392, Dca24399, Dca24400, Dca24401, Dca24402, Dca24414, Dca24434, Dca24438, Dca24533, Dca2455, Dca2456, Dca24564, Dca24588,
Dca2461, Dca24664, Dca24673, Dca24685, Dca24698, Dca24726, Dca24729, Dca24730, Dca24760, Dca24771, Dca24792, Dca24813, Dca24834, Dca2484, Dca24857, Dca24915, Dca24923, Dca24930, Dca24938, Dca24941, Dca24961, Dca25003, Dca25028, Dca25034, Dca25037,
Dca25049, Dca25052, Dca25057, Dca25084, Dca25104, Dca25121, Dca25130, Dca25148, Dca2515, Dca25160, Dca25167, Dca25178, Dca25181, Dca25248, Dca25253, Dca25259, Dca25263, Dca25278, Dca25302, Dca25306, Dca25308, Dca25355, Dca25359, Dca25381, Dca25407,
Dca25437, Dca2551, Dca25527, Dca25540, Dca25541, Dca25566, Dca25582, Dca25600, Dca25663, Dca2567, Dca25688, Dca2569, Dca25705, Dca25727, Dca2573, Dca25755, Dca2576, Dca25762, Dca25765, Dca25774, Dca25800, Dca25802, Dca25819, Dca25828, Dca25841,
Dca25874, Dca25888, Dca25897, Dca25910, Dca25921, Dca25957, Dca25983, Dca25987, Dca26014, Dca26039, Dca26047, Dca26076, Dca26084, Dca26108, Dca26124, Dca26181, Dca26190, Dca26222, Dca26237, Dca26246, Dca26292, Dca2630, Dca26314, Dca26319, Dca26324,
Dca26334, Dca26337, Dca26338, Dca26427, Dca26440, Dca26455, Dca2646, Dca26462, Dca26477, Dca26483, Dca26487, Dca26497, Dca26512, Dca26517, Dca2655, Dca26566, Dca26591, Dca26603, Dca26609, Dca26617, Dca26682, Dca26687, Dca2669, Dca2670, Dca2672,
Dca26722, Dca26734, Dca26753, Dca26772, Dca26773, Dca26794, Dca26828, Dca26831, Dca26833, Dca26844, Dca26853, Dca26884, Dca26903, Dca26928, Dca26929, Dca26949, Dca26972, Dca27023, Dca27045, Dca27059, Dca27073, Dca27075, Dca27092, Dca27110, Dca27124,
Dca27133, Dca27136, Dca27141, Dca2715, Dca27150, Dca27159, Dca27169, Dca27170, Dca27172, Dca27189, Dca27201, Dca27215, Dca27223, Dca27225, Dca27277, Dca27337, Dca27388, Dca27396, Dca27398, Dca27448, Dca2745, Dca27470, Dca27471, Dca27478, Dca27495,
Dca27539, Dca27547, Dca27562, Dca27571, Dca27589, Dca27596, Dca27622, Dca27650, Dca27658, Dca27687, Dca27692, Dca27694, Dca27742, Dca27748, Dca2778, Dca27806, Dca27807, Dca27853, Dca27856, Dca27857, Dca27863, Dca27869, Dca27884, Dca27885, Dca27901,
Dca27907, Dca2794, Dca27972, Dca27973, Dca27982, Dca27990, Dca28004, Dca28011, Dca28012, Dca28014, Dca28049, Dca28079, Dca28100, Dca28116, Dca28131, Dca28149, Dca28205, Dca28211, Dca28237, Dca28253, Dca28271, Dca28279, Dca28289, Dca28300, Dca28313,
Dca28320, Dca28327, Dca28364, Dca28365, Dca28396, Dca28403, Dca28410, Dca28412, Dca28417, Dca28439, Dca28499, Dca28502, Dca28524, Dca28531, Dca28532, Dca28576, Dca28580, Dca28606, Dca28625, Dca28626, Dca28644, Dca28645, Dca28661, Dca28679, Dca2870,
Dca28703, Dca28731, Dca28738, Dca28747, Dca28776, Dca28784, Dca28799, Dca28817, Dca28828, Dca2884, Dca28861, Dca28863, Dca28870, Dca28876, Dca28900, Dca28909, Dca28910, Dca28926, Dca28932, Dca28972, Dca28986, Dca2899, Dca28993, Dca29, Dca29004,
Dca29005, Dca29008, Dca2901, Dca29015, Dca29016, Dca29025, Dca29028, Dca29037, Dca29038, Dca29039, Dca29062, Dca29065, Dca29066, Dca29125, Dca29148, Dca29206, Dca29231, Dca29254, Dca29259, Dca29270, Dca29276, Dca2928, Dca29281, Dca29292, Dca29293,
Dca29358, Dca29383, Dca29401, Dca29458, Dca2946, Dca29487, Dca29496, Dca29498, Dca29507, Dca29516, Dca29520, Dca29563, Dca29566, Dca29614, Dca29684, Dca29701, Dca29703, Dca29712, Dca29720, Dca29750, Dca29751, Dca29755, Dca2977, Dca29791, Dca29792,
Dca29810, Dca29817, Dca29830, Dca29843, Dca29862, Dca29878, Dca29934, Dca29938, Dca2995, Dca29968, Dca29996, Dca30006, Dca30031, Dca30056, Dca30066, Dca30099, Dca30111, Dca30134, Dca30175, Dca30185, Dca3019, Dca30205, Dca30214, Dca30230, Dca30285,
Dca30334, Dca30358, Dca3040, Dca3041, Dca30411, Dca30461, Dca30481, Dca30495, Dca3054, Dca30540, Dca30571, Dca30586, Dca30609, Dca30622, Dca30641, Dca30655, Dca30661, Dca30679, Dca3069, Dca30708, Dca30724, Dca3073, Dca30734, Dca30737, Dca30775,
Dca30797, Dca308, Dca30809, Dca30819, Dca3082, Dca30820, Dca30834, Dca30858, Dca30859, Dca3086, Dca30861, Dca30895, Dca30896, Dca30907, Dca30915, Dca30919, Dca3092, Dca30935, Dca30940, Dca3095, Dca30983, Dca30990, Dca30992, Dca31015, Dca31071,
Dca31080, Dca31081, Dca31084, Dca31114, Dca31127, Dca3113, Dca31169, Dca31190, Dca31198, Dca312, Dca31217, Dca31250, Dca31282, Dca31285, Dca31307, Dca31336, Dca31356, Dca31383, Dca31407, Dca31408, Dca31409, Dca31424, Dca31445, Dca31448, Dca3145,
Dca31450, Dca31469, Dca31476, Dca31480, Dca31482, Dca31489, Dca31490, Dca31519, Dca31529, Dca31540, Dca31544, Dca31555, Dca31615, Dca31623, Dca31625, Dca31658, Dca31660, Dca31672, Dca31682, Dca31714, Dca31754, Dca3179, Dca31861, Dca31867, Dca31871,
Dca31873, Dca31887, Dca31926, Dca31949, Dca31957, Dca31989, Dca31992, Dca31993, Dca32000, Dca32004, Dca32081, Dca32098, Dca32146, Dca32147, Dca32151, Dca32317, Dca32329, Dca32366, Dca32372, Dca3238, Dca3239, Dca32457, Dca32491, Dca3251, Dca32523,
Dca3253, Dca32541, Dca32557, Dca32562, Dca32564, Dca32565, Dca32573, Dca32587, Dca32645, Dca32671, Dca32672, Dca32695, Dca32699, Dca32717, Dca32727, Dca32729, Dca32742, Dca32747, Dca32779, Dca32789, Dca32797, Dca32811, Dca32815, Dca32841, Dca32844,
Dca32864, Dca32891, Dca32906, Dca32919, Dca32944, Dca32951, Dca32953, Dca32954, Dca32964, Dca32974, Dca32978, Dca32995, Dca3301, Dca33031, Dca33035, Dca33068, Dca33082, Dca33083, Dca33090, Dca33106, Dca3311, Dca33118, Dca3312, Dca33162, Dca33164,
Dca33166, Dca33171, Dca33191, Dca33192, Dca3323, Dca33274, Dca3332, Dca33341, Dca3340, Dca33413, Dca33440, Dca33442, Dca3351, Dca33518, Dca3352, Dca33552, Dca33574, Dca3359, Dca33634, Dca33638, Dca33654, Dca33658, Dca33704, Dca33706, Dca33722,
Dca33749, Dca33770, Dca33780, Dca33798, Dca3380, Dca33819, Dca33821, Dca33863, Dca33870, Dca33877, Dca33887, Dca33898, Dca33903, Dca33953, Dca3396, Dca33980, Dca33996, Dca34009, Dca3403, Dca34046, Dca34050, Dca34067, Dca34070, Dca34105, Dca3411,
Dca34115, Dca34116, Dca34117, Dca34118, Dca34163, Dca34166, Dca34184, Dca34185, Dca34186, Dca34199, Dca342, Dca34200, Dca34234, Dca34237, Dca34256, Dca34259, Dca3428, Dca3431, Dca34355, Dca34365, Dca34373, Dca34380, Dca34382, Dca34429, Dca3443,
Dca3449, Dca34498, Dca34511, Dca34514, Dca34522, Dca34528, Dca34533, Dca34559, Dca34595, Dca34639, Dca34640, Dca34666, Dca34668, Dca3467, Dca34686, Dca34718, Dca3472, Dca34731, Dca34736, Dca34789, Dca34799, Dca34823, Dca34827, Dca34831, Dca34861,
Dca34864, Dca34895, Dca34897, Dca349, Dca34900, Dca3491, Dca34946, Dca3497, Dca34978, Dca35007, Dca35013, Dca35022, Dca35024, Dca35052, Dca35064, Dca3508, Dca35128, Dca35147, Dca35190, Dca3521, Dca35235, Dca35245, Dca3527, Dca35276, Dca35291,
Dca3531, Dca35332, Dca35334, Dca35349, Dca35365, Dca35404, Dca35409, Dca35419, Dca3543, Dca35432, Dca35442, Dca35443, Dca35463, Dca35530, Dca35538, Dca35566, Dca35588, Dca35609, Dca35620, Dca35621, Dca35636, Dca35652, Dca35672, Dca35680, Dca35696,
Dca35699, Dca35754, Dca358, Dca35820, Dca35855, Dca3587, Dca35888, Dca35900, Dca35910, Dca35923, Dca35928, Dca35943, Dca35957, Dca36009, Dca36012, Dca36025, Dca36069, Dca36070, Dca36083, Dca36112, Dca36114, Dca36120, Dca36125, Dca36131, Dca36149,
Dca36181, Dca36189, Dca3619, Dca36191, Dca36198, Dca3620, Dca36254, Dca36258, Dca3627, Dca3630, Dca36316, Dca36343, Dca36344, Dca36346, Dca36394, Dca36400, Dca36402, Dca36409, Dca36451, Dca36465, Dca36541, Dca36557, Dca36559, Dca36617, Dca36701,
Dca36702, Dca36703, Dca3671, Dca36711, Dca36725, Dca36741, Dca36771, Dca36787, Dca36791, Dca36794, Dca36795, Dca36815, Dca36842, Dca36874, Dca36881, Dca36887, Dca36938, Dca36950, Dca36958, Dca36969, Dca37, Dca37034, Dca37050, Dca37059, Dca37091,
Dca37093, Dca37126, Dca37133, Dca37139, Dca3718, Dca37184, Dca37214, Dca37235, Dca37249, Dca37276, Dca37277, Dca37298, Dca373, Dca37304, Dca37317, Dca37348, Dca37352, Dca37415, Dca37419, Dca37427, Dca37440, Dca37446, Dca37470, Dca37476, Dca37479,
Dca37485, Dca37494, Dca37497, Dca37504, Dca37508, Dca37526, Dca37530, Dca37538, Dca37555, Dca37579, Dca37588, Dca37603, Dca37608, Dca37617, Dca37620, Dca37626, Dca37629, Dca37631, Dca37650, Dca3767, Dca37680, Dca37688, Dca377, Dca37752, Dca3778,
Dca37799, Dca37800, Dca3781, Dca37847, Dca37889, Dca37907, Dca37921, Dca37930, Dca37959, Dca3796, Dca37962, Dca38, Dca38000, Dca38001, Dca38046, Dca38065, Dca38088, Dca38112, Dca38121, Dca38148, Dca3815, Dca38180, Dca382, Dca38218, Dca38222,
Dca38233, Dca38239, Dca3824, Dca38244, Dca38245, Dca38253, Dca38257, Dca38285, Dca38287, Dca38323, Dca38331, Dca38340, Dca38404, Dca38406, Dca38450, Dca38483, Dca38495, Dca3852, Dca38544, Dca38585, Dca38643, Dca38649, Dca3865, Dca38664, Dca38759

Regulon: Dca53351 targets
